# Cell cycle organisation > mitosis and meiosis > meiotic recombination > meiotic double strand break processing > MRE11-RAD50-NBS1 (MRN) complex > component NBS1

Organism: Olea europaea
Source: MapMan bin assignment (PLAZA 5.0)

Genes assigned to this bin (1):
- Oeu060825.3

Identifier: 13.3.5.3.1.3
Parent bin: Cell cycle organisation > mitosis and meiosis > meiotic recombination > meiotic double strand break processing > MRE11-RAD50-NBS1 (MRN) complex
